Adenosylcobalamin biosynthesis in Halothiobacillus diazotrophicus

Class: Cofactor biosynthesis. Proteins placed by automatic annotation (unreviewed entries).

Sub-pathway: adenosylcobalamin from cob(II)yrinate a,c-diamide
Step 2 of 7: corrinoid adenosyltransferase (EC 2.5.1.17). Genes: A9404_02905 (A0A191ZF24)
  2 cob(II)yrinate a,c diamide + reduced [electron-transfer flavoprotein] + 2 ATP = 2 adenosylcob(III)yrinate a,c-diamide + 2 triphosphate + oxidized [electron-transfer flavoprotein] + 3 H(+) [RHEA:11528]
  2 cob(II)alamin + reduced [electron-transfer flavoprotein] + 2 ATP = 2 adenosylcob(III)alamin + 2 triphosphate + oxidized [electron-transfer flavoprotein] + 3 H(+) [RHEA:28671]

Sub-pathway: precorrin-2 from uroporphyrinogen III
Step 1 of 1: uroporphyrinogen-III C-methyltransferase (EC 2.1.1.107); precorrin-2 dehydrogenase (EC 1.3.1.76); sirohydrochlorin ferrochelatase (EC 4.99.1.4). Genes: cysG (A9404_00165, A0A191ZDR0)
  uroporphyrinogen III + 2 S-adenosyl-L-methionine = precorrin-2 + 2 S-adenosyl-L-homocysteine + H(+) [RHEA:32459]
  precorrin-2 + NAD(+) = sirohydrochlorin + NADH + 2 H(+) [RHEA:15613]
  siroheme + 2 H(+) = sirohydrochlorin + Fe(2+) [RHEA:24360]
